MapMan bin: External stimuli response > toxic compounds > arsenic > arsenate reductase (ACR2)
Species: Avicennia marina
Database: MapMan bin assignment (PLAZA 5.0)
Identifier: 26.7.2.1
Parent bin: External stimuli response > toxic compounds > arsenic

Genes assigned to this bin (1):
- MSTRG.10329
